tRNA modification in Aeromonas salmonicida sub salmonicida A449

Genome GCF_000196395.1 (Gammaproteobacteria); 43 of 67 orthologous groups present.

- DusA, tRNA-dihydrouridine synthase (COG0042; EC 1.3.1.91): ASA_RS04150 (WP_005318109.1, 321 aa), ASA_RS10455 (WP_005311411.1, 314 aa), ASA_RS18075 (WP_005320450.1, 328 aa)
  (1) 5,6-dihydrouridine(20) in tRNA + NADP(+) = uridine(20) in tRNA + NADPH + H(+). (2) 5,6-dihydrouridine(20) in tRNA + NAD(+) = uridine(20) in tRNA + NADH + H(+)
- MiaA, tRNA A37 N6-isopentenylltransferase MiaA (COG0324; EC 2.5.1.75): ASA_RS16745 (WP_073531736.1, 305 aa)
  adenosine(37) in tRNA + dimethylallyl diphosphate = N(6)-dimethylallyladenosine(37) in tRNA + diphosphate
- MiaB, tRNA A37 methylthiotransferase MiaB (COG0621; EC 2.8.4.3): ASA_RS05445 (WP_005317314.1, 477 aa), ASA_RS06745 (WP_005319357.1, 442 aa)
  N(6)-dimethylallyladenosine(37) in tRNA + (sulfur carrier)-SH + AH2 + 2 S-adenosyl-L-methionine = 2-methylsulfanyl-N(6)-dimethylallyladenosine(37) in tRNA + (sulfur carrier)-H + 5'-deoxyadenosine + L-methionine + A + S-adenosyl-L-homocysteine + 2 H(+)
- TsaB, tRNA A37 threonylcarbamoyladenosine modification protein TsaB (COG1214): ASA_RS10490 (WP_005311397.1, 237 aa)
- TsaC, tRNA A37 threonylcarbamoyladenosine synthetase subunit TsaC/SUA5/YrdC (COG0009; EC 2.7.7.87): ASA_RS07155 (WP_005319127.1, 206 aa), ASA_RS20465 (WP_005319904.1, 186 aa)
  L-threonine + hydrogencarbonate + ATP = L-threonylcarbamoyladenylate + diphosphate + H2O
- TsaD, tRNA A37 threonylcarbamoyltransferase TsaD (COG0533; EC 2.3.1.234): ASA_RS17215 (WP_005318896.1, 337 aa)
  L-threonylcarbamoyladenylate + adenosine(37) in tRNA = N(6)-L-threonylcarbamoyladenosine(37) in tRNA + AMP + H(+)
- TsaE, tRNA A37 threonylcarbamoyladenosine biosynthesis protein TsaE (COG0802): ASA_RS16760 (WP_005311656.1, 157 aa)
- TcdA, tRNA A37 threonylcarbamoyladenosine dehydratase (COG1179): ASA_RS00565 (WP_005318136.1, 278 aa)
- TrmB, tRNA G46 N7-methylase TrmB (COG0220; EC 2.1.1.33): ASA_RS04285 (WP_005317989.1, 237 aa)
  guanosine(46) in tRNA + S-adenosyl-L-methionine = N(7)-methylguanosine(46) in tRNA + S-adenosyl-L-homocysteine
- TrmD, tRNA G37 N-methylase TrmD (COG0336; EC 2.1.1.228): ASA_RS03445 (WP_005313508.1, 249 aa)
  guanosine(37) in tRNA + S-adenosyl-L-methionine = N(1)-methylguanosine(37) in tRNA + S-adenosyl-L-homocysteine + H(+)
- MnmA, tRNA U34 2-thiouridine synthase MnmA/TrmU, contains the PP-loop ATPase domain (COG0482; EC 2.8.1.13): ASA_RS07060 (WP_005319178.1, 368 aa)
  S-sulfanyl-L-cysteinyl-[protein] + uridine(34) in tRNA + AH2 + ATP = 2-thiouridine(34) in tRNA + L-cysteinyl-[protein] + A + AMP + diphosphate + H(+)
- MnmC, tRNA U34 5-methylaminomethyl-2-thiouridine-forming methyltransferase MnmC (COG4121; EC 2.1.1.61): ASA_RS11820 (WP_011898802.1, 672 aa)
  5-aminomethyl-2-thiouridine(34) in tRNA + S-adenosyl-L-methionine = 5-methylaminomethyl-2-thiouridine(34) in tRNA + S-adenosyl-L-homocysteine + H(+)
- MnmE, tRNA U34 5-carboxymethylaminomethyl modifying GTPase MnmE/TrmE (COG0486): ASA_RS21680 (WP_005319560.1, 453 aa)
- MnmG, tRNA U34 5-carboxymethylaminomethyl modifying enzyme MnmG/GidA (COG0445): ASA_RS21580 (WP_005319602.1, 629 aa)
- PcnB, tRNA nucleotidyltransferase/poly(A) polymerase (COG0617; EC 2.7.7.72): ASA_RS02695 (WP_005313956.1, 413 aa), ASA_RS04015 (WP_005313187.1, 494 aa)
  a tRNA precursor + 2 CTP + ATP = a tRNA with a 3' CCA end + 3 diphosphate
- QueA, S-adenosylmethionine:tRNA-ribosyltransferase-isomerase (queuine synthetase) (COG0809; EC 2.4.99.17): ASA_RS13100 (WP_005310378.1, 355 aa)
  7-aminomethyl-7-carbaguanosine(34) in tRNA + S-adenosyl-L-methionine = epoxyqueuosine(34) in tRNA + adenine + L-methionine + 2 H(+)
- QueC, 7-cyano-7-deazaguanine synthase (queuosine biosynthesis) (COG0603; EC 6.3.4.20): ASA_RS08905 (WP_005315057.1, 235 aa)
  7-carboxy-7-carbaguanine + NH4(+) + 2 ATP = 7-cyano-7-carbaguanine + 2 AMP + 2 diphosphate + 2 H(+)
- QueD, 6-pyruvoyl-tetrahydropterin synthase (COG0720; EC 4.1.2.50): ASA_RS08585 (WP_011898619.1, 291 aa)
  7,8-dihydroneopterin 3'-triphosphate + H2O = 6-carboxy-5,6,7,8-tetrahydropterin + triphosphate + acetaldehyde + 2 H(+)
- QueE, 7-carboxy-7-deazaguanine synthase NrdG/QueE (COG0602; EC:4.3.99.3): ASA_RS06220 (WP_005316900.1, 170 aa), ASA_RS08910 (WP_005315059.1, 223 aa)
  6-carboxy-5,6,7,8-tetrahydropterin + H(+) = 7-carboxy-7-carbaguanine + NH4(+)
- QueFC, NADPH-dependent 7-cyano-7-deazaguanine reductase QueF, C-terminal domain (COG0780; EC 1.7.1.13): ASA_RS15805 (WP_005312019.1, 282 aa)
  7-aminomethyl-7-carbaguanine + 2 NADP(+) = 7-cyano-7-carbaguanine + 2 NADPH + 3 H(+)
- QueG, Epoxyqueuosine reductase QueG (queuosine biosynthesis) (COG1600; EC 1.17.99.6): ASA_RS05775 (WP_011898459.1, 1177 aa), ASA_RS16775 (WP_005311652.1, 384 aa)
  epoxyqueuosine(34) in tRNA + AH2 = queuosine(34) in tRNA + A + H2O
- SelU, tRNA 2-selenouridine synthase SelU, contains rhodanese domain (COG2603; EC 2.5.1.-): ASA_RS10395 (WP_005311444.1, 371 aa)
- SpoU, tRNA G18 (ribose-2'-O)-methylase SpoU (COG0566; EC 2.1.1.34): ASA_RS00300 (WP_011898209.1, 248 aa), ASA_RS03605 (WP_005313416.1, 249 aa)
  guanosine(18) in tRNA + S-adenosyl-L-methionine = 2'-O-methylguanosine(18) in tRNA + S-adenosyl-L-homocysteine + H(+)
- TadA, tRNA(Arg) A34 adenosine deaminase TadA (COG0590; EC 3.5.4.33): ASA_RS07640 (WP_085941585.1, 193 aa), ASA_RS13610 (WP_005310007.1, 172 aa)
  adenosine(34) in tRNA + H2O + H(+) = inosine(34) in tRNA + NH4(+)
- RluF, tRNA(Tyr)-35 pseudouridylate synthase RluF (COG1187): ASA_RS07070 (WP_085941438.1, 324 aa), ASA_RS07170 (WP_005319121.1, 307 aa), ASA_RS07455 (WP_005320231.1, 230 aa), ASA_RS13620 (WP_011898896.1, 344 aa)
- Tgt, Queuine/archaeosine tRNA-ribosyltransferase (COG0343; EC 2.4.2.29): ASA_RS13095 (WP_005310380.1, 378 aa)
  7-aminomethyl-7-carbaguanine + guanosine(34) in tRNA = 7-aminomethyl-7-carbaguanosine(34) in tRNA + guanine
- TilS, tRNA(Ile)-lysidine synthase TilS/MesJ or tRNA-C32 2-thiocytidine synthase TtcA (COG0037; EC 6.3.4.19;EC 2.8.1.-): ASA_RS09890 (WP_005315582.1, 302 aa), ASA_RS15575 (WP_011898988.1, 456 aa)
  cytidine(34) in tRNA(Ile2) + L-lysine + ATP = lysidine(34) in tRNA(Ile2) + AMP + diphosphate + H(+)
- TmcA, tRNA(Met) C34 N-acetyltransferase TmcA (COG1444; EC 2.3.1.193): ASA_RS02435 (WP_005314076.1, 688 aa)
  cytidine(34) in elongator tRNA(Met) + acetyl-CoA + ATP + H2O = N(4)-acetylcytidine(34) in elongator tRNA(Met) + ADP + phosphate + CoA + H(+)
- Trm4, tRNA-C34 or C48 C5-methylase Trm4/Trm9 (COG0144; EC:2.1.1.229;EC 2.1.1.-): ASA_RS06995 (WP_005319227.1, 403 aa), ASA_RS10230 (WP_005311517.1, 476 aa), ASA_RS20505 (WP_005319930.1, 430 aa)
  5-(carboxymethyl)uridine(34) in tRNA + S-adenosyl-L-methionine = 5-(2-methoxy-2-oxoethyl)uridine(34) in tRNA + S-adenosyl-L-homocysteine
- Trm7, tRNA-C32/G34 (ribose-2'-O)-methylase Trm7 (COG0293; EC 2.1.1.205): ASA_RS05095 (WP_005317545.1, 209 aa)
  cytidine(32)/guanosine(34) in tRNA + 2 S-adenosyl-L-methionine = 2'-O-methylcytidine(32)/2'-O-methylguanosine(34) in tRNA + 2 S-adenosyl-L-homocysteine + 2 H(+)
- TrmA, tRNA/tmRNA/rRNA uracil-C5-methylase, TrmA/RlmC/RlmD family (COG2265; EC 2.1.1.35;EC 2.1.1.189;EC 2.1.1.190): ASA_RS00820 (WP_005318248.1, 377 aa), ASA_RS17285 (WP_005318865.1, 439 aa), ASA_RS18170 (WP_005320400.1, 450 aa)
  uridine(54) in tRNA + S-adenosyl-L-methionine = 5-methyluridine(54) in tRNA + S-adenosyl-L-homocysteine + H(+); uridine(747) in 23S rRNA + S-adenosyl-L-methionine = 5-methyluridine(747) in 23S rRNA + S-adenosyl-L-homocysteine + H(+); uridine(1939) in 23S rRNA + S-adenosyl-L-methionine = 5-methyluridine(1939) in 23S rRNA + S-adenosyl-L-homocysteine + H(+)
- TrmJ, tRNA-C32,U32 (ribose-2'-O)-methylase TrmJ or a related methyltransferase (COG0565; EC 2.1.1.200): ASA_RS13045 (WP_005310400.1, 240 aa), ASA_RS15130 (WP_005312418.1, 230 aa)
  (1) cytidine(32) in tRNA + S-adenosyl-L-methionine = 2'-O-methylcytidine(32) in tRNA + S-adenosyl-L-homocysteine + H(+). (2) uridine(32) in tRNA + S-adenosyl-L-methionine = 2'-O-methyluridine(32) in tRNA + S-adenosyl-L-homocysteine + H(+)
- Dcm, tRNA-C38 C5-methylase DNMT2/TRDMT1 (COG0270; EC 2.1.1.204): ASA_RS22405 (WP_011899376.1, 541 aa)
  cytidine(38) in tRNA + S-adenosyl-L-methionine = 5-methylcytidine(38) in tRNA + S-adenosyl-L-homocysteine + H(+)
- CmoM, tRNA-U34 5-carboxymethoxyuridine methylase CmoM (COG2227; EC:2.1.1.-): ASA_RS00860 (WP_100766234.1, 371 aa), ASA_RS05560 (WP_005317224.1, 212 aa), ASA_RS09760 (WP_005315513.1, 238 aa), ASA_RS20705 (WP_005320048.1, 686 aa)
- TapT, tRNA-U47 aminocarboxypropyltransferase TapT (COG1187; EC:2.5.1.25): ASA_RS07070 (WP_085941438.1, 324 aa), ASA_RS07170 (WP_005319121.1, 307 aa), ASA_RS07455 (WP_005320231.1, 230 aa), ASA_RS13620 (WP_011898896.1, 344 aa)
  a uridine in tRNA + S-adenosyl-L-methionine = a 3-[(3S)-3-amino-3-carboxypropyl]uridine in tRNA + S-methyl-5'-thioadenosine + H(+)
- TrmL, tRNA(Leu) C34 or U34 (ribose-2'-O)-methylase TrmL, contains SPOUT domain (COG0219; EC 2.1.1.207): ASA_RS04595 (WP_005317834.1, 169 aa), ASA_RS20805 (WP_005321220.1, 154 aa)
  (1) cytidine(34) in tRNA + S-adenosyl-L-methionine = 2'-O-methylcytidine(34) in tRNA + S-adenosyl-L-homocysteine + H(+). (2) 5-carboxymethylaminomethyluridine(34) in tRNA(Leu) + S-adenosyl-L-methionine = 5-carboxymethylaminomethyl-2'-O-methyluridine(34) in tRNA(Leu) + S-adenosyl-L-homocysteine + H(+)
- TrmN6, tRNA1(Val) A37 N6-methylase TrmN6 (COG4123; EC 2.1.1.223): ASA_RS18050 (WP_011899100.1, 236 aa)
  adenosine(37) in tRNA1(Val) + S-adenosyl-L-methionine = N(6)-methyladenosine(37) in tRNA1(Val) + S-adenosyl-L-homocysteine + H(+)
- TrmO, tRNA (Thr-GGU) A37 N6-methylase (COG1720; EC 2.1.1.-): ASA_RS15200 (WP_005312386.1, 234 aa)
- TrmR, tRNA 5-hydroxyU34 O-methylase TrmR/YrrM (COG4122; EC 2.1.1.-): ASA_RS08340 (WP_005314674.1, 195 aa)
- Trm14, tRNA-G6 N2-methylase Trm14 (COG0116; EC 2.1.1.256): ASA_RS09990 (WP_005315674.1, 731 aa)
  guanosine(6) in tRNA + S-adenosyl-L-methionine = N(2)-methylguanosine(6) in tRNA + S-adenosyl-L-homocysteine + H(+)
- TruA, tRNA-U38,U39,U40 pseudouridine synthase TruA (COG0101; EC 5.4.99.12): ASA_RS12660 (WP_005310568.1, 269 aa)
  uridine(38/39/40) in tRNA = pseudouridine(38/39/40) in tRNA
- TruB, tRNA-U55 pseudouridine synthase TruB (COG0130; EC 5.4.99.25): ASA_RS05155 (WP_005317516.1, 319 aa)
  uridine(55) in tRNA = pseudouridine(55) in tRNA
- TruD, tRNA(Glu) U13 pseudouridine synthase TruD (COG0585; EC 5.4.99.27): ASA_RS17245 (WP_005318884.1, 352 aa)
  uridine(13) in tRNA = pseudouridine(13) in tRNA
Not found in this genome: MiaE (COG4445), Bud32 (COG3642), Pcc1 (COG2892), Trm11 (COG1041), CCA1 (COG1746), Cgi121 (COG1617), Gcd14 (COG2519), Pus10 (COG1258), SEN2 (COG1676), Tan1 (COG1818), Thg1 (COG4021), TiaS (COG1571), TmcAL (COG1323), Trl1 (COG5324), Trm5 (COG2520), TrmFO (COG1206), CmoB (COG0500), TrmK (COG2384), TrmY (COG1901), Trm1 (COG1867), Trm10 (COG2419), Tyw1 (COG0731), Tyw3 (COG1590),  (COG2117)
